Tryptophan metabolism - Clostridium saccharoperbutylacetonicum
KEGG pathway csr00380
Organism: Clostridium saccharoperbutylacetonicum (Prokaryotes > Bacteria > Clostridia > Clostridium)
The steps and any description are KEGG's general ones. This genome's genes are matched to them by orthology.
Class: Metabolism > Amino acid metabolism

Reactions
* Serotonin => N-Acetylserotonin. Acetyl-CoA + Serotonin <=> CoA + N-Acetylserotonin (R02911, EC 2.3.1.87). Catalysed by aralkylamine N-acetyltransferase: Cspa_c14020.
* Indole-3-acetaldehyde => Indole-3-acetate. Indole-3-acetaldehyde + NAD+ + H2O <=> Indole-3-acetate + NADH + H+ (R02678, EC 1.2.1.3). Catalysed by aldehyde dehydrogenase (NAD+): Cspa_c29520, Cspa_c49650.
* 3-Hydroxykynurenamine => 4,8-Dihydroxyquinoline. 3-Hydroxykynurenamine + Oxygen <=> 4,8-Dihydroxyquinoline + Ammonia + Hydrogen peroxide (R04907, EC 1.4.3.4). Catalysed by monoamine oxidase: Cspa_c19710, Cspa_c43710.
* Acetoacetyl-CoA => Acetyl-CoA. 2 Acetyl-CoA <=> CoA + Acetoacetyl-CoA (R00238, EC 2.3.1.9). Catalysed by acetyl-CoA C-acetyltransferase: thlA1 (Cspa_c06180), thlA2 (Cspa_c17310), thlA3 (Cspa_c20520), thlA4 (Cspa_c20890), Cspa_c50320.
* 5-Hydroxykynurenamine => 4,6-Dihydroxyquinoline. 5-Hydroxykynurenamine + H2O + Oxygen <=> 4,6-Dihydroxyquinoline + Ammonia + Hydrogen peroxide + H2O (R04908, EC 1.4.3.4). Catalysed by monoamine oxidase: Cspa_c19710, Cspa_c43710.
* Serotonin => 5-Hydroxyindoleacetaldehyde. Serotonin + H2O + Oxygen <=> 5-Hydroxyindoleacetaldehyde + Ammonia + Hydrogen peroxide (R02908, EC 1.4.3.4). Catalysed by monoamine oxidase: Cspa_c19710, Cspa_c43710.
* 5-Hydroxyindoleacetaldehyde => 5-Hydroxyindoleacetate. 5-Hydroxyindoleacetaldehyde + NAD+ + H2O <=> 5-Hydroxyindoleacetate + H+ + NADH (R04903, EC 1.2.1.3). Catalysed by aldehyde dehydrogenase (NAD+): Cspa_c29520, Cspa_c49650.
* Tryptamine => Indole-3-acetaldehyde. Tryptamine + H2O + Oxygen <=> Indole-3-acetaldehyde + Ammonia + Hydrogen peroxide (R02173, EC 1.4.3.4). Catalysed by monoamine oxidase: Cspa_c19710, Cspa_c43710.

Compounds on the reference map, across all species
Acetyl-CoA; L-Tryptophan; Anthranilate; 2-Oxoadipate; L-Kynurenine; Indolepyruvate; Acetoacetyl-CoA; Tryptamine; Indole; Glutaryl-CoA; 3-Hydroxyanthranilate; Indole-3-acetaldehyde; 5-Hydroxy-L-tryptophan; Serotonin; Crotonoyl-CoA; Indole-3-acetate; Indole-3-ethanol; N-Acetylserotonin; 7,8-Dihydroxykynurenate; (S)-3-Hydroxybutanoyl-CoA; 7,8-Dihydro-7,8-dihydroxykynurenate; 4-(2-Aminophenyl)-2,4-dioxobutanoate; Melatonin; 4-Hydroxy-2-quinolinecarboxylic acid; 2-Aminophenol; 2-Aminophenoxazin-3-one; N-Acetylisatin; 2-Aminomuconate; N-Acetylindoxyl; Xanthurenic acid; (Indol-3-yl)acetamide; L-Formylkynurenine; 2,3-Dihydroxyindole; Indole-3-acetaldehyde oxime; 3-Indoleacetonitrile; 3-Hydroxy-L-kynurenine; (Indol-3-yl)glycolaldehyde; gamma-Oxalocrotonate; 2-Formylaminobenzaldehyde; Quinolinate; 2-Aminomuconate semialdehyde; 2-Amino-3-carboxymuconate semialdehyde; 5-Hydroxyindoleacetaldehyde; 5-Hydroxyindoleacetate; 3-Hydroxykynurenamine; 4,8-Dihydroxyquinoline; 5-Hydroxykynurenamine; 4,6-Dihydroxyquinoline; Cinnavalininate; 5-(3'-Carboxy-3'-oxopropenyl)-4,6-dihydroxypicolinate; Formyl-N-acetyl-5-methoxykynurenamine; 6-Hydroxymelatonin; 3-Methylindolepyruvate; 4-(2-Amino-3-hydroxyphenyl)-2,4-dioxobutanoate; 5-Hydroxyindolepyruvate; Formyl-5-hydroxykynurenamine; 5-Hydroxy-N-formylkynurenine; 5-Hydroxykynurenine; 4-(2-Amino-5-hydroxyphenyl)-2,4-dioxobutanoate; Formylanthranilate; 5-(2'-Formylethyl)-4,6-dihydroxypicolinate; 5-(2'-Carboxyethyl)-4,6-dihydroxypicolinate; 5-(3'-Carboxy-3'-oxopropyl)-4,6-dihydroxypicolinate; Indoxyl; 5-Methoxytryptamine; 5-Methoxyindoleacetate; 6-Hydroxykynurenate; 8-Methoxykynurenate; 3-Methoxyanthranilate; 5-Hydroxyindoleacetylglycine; 3-Methyldioxyindole; 2-Formaminobenzoylacetate; Glucobrassicin; N-Methylserotonin; N-Methyltryptamine; Skatole; Picolinic acid; Indolylmethylthiohydroximate; Indolylmethyl-desulfoglucosinolate; S-(Indolylmethylthiohydroximoyl)-L-cysteine; N-Hydroxyl-tryptamine; (R)-(Indol-3-yl)lactate; 2-Oxoindole-3-acetate

Related pathways
* Glycolysis / Gluconeogenesis; Benzoate degradation; Phenylalanine, tyrosine and tryptophan biosynthesis; Aminobenzoate degradation; Nicotinate and nicotinamide metabolism
